Pentose phosphate pathway in Robinsoniella peoriensis

Class: Carbohydrate degradation. Proteins placed by automatic annotation (unreviewed entries).

Sub-pathway: D-glyceraldehyde 3-phosphate and beta-D-fructose 6-phosphate from D-ribose 5-phosphate and D-xylulose 5-phosphate (non-oxidative stage)
Step 2 of 3: transaldolase (EC 2.2.1.2). Genes: tal (DSM106044_02834, A0A4V6HRU0)
  D-sedoheptulose 7-phosphate + D-glyceraldehyde 3-phosphate = D-erythrose 4-phosphate + beta-D-fructose 6-phosphate [RHEA:17053]

Sub-pathway: D-ribulose 5-phosphate from D-glucose 6-phosphate (oxidative stage)
Step 1 of 3: glucose-6-phosphate dehydrogenase (NADP(+)) (EC 1.1.1.49); glucose-6-phosphate dehydrogenase [NAD(P)(+)] (EC 1.1.1.363). Genes: zwf (DSM106044_03306, A0A4U8Q4T4)
  D-glucose 6-phosphate + NADP(+) = 6-phospho-D-glucono-1,5-lactone + NADPH + H(+) [RHEA:15841]
Step 3 of 3: phosphogluconate dehydrogenase (NADP(+)-dependent, decarboxylating) (EC 1.1.1.44). Genes: gndA (DSM106044_03305, A0A4U8Q5V4)
  6-phospho-D-gluconate + NADP(+) = D-ribulose 5-phosphate + CO2 + NADPH [RHEA:10116]
